Organism: Homo sapiens
Category: Metabolite Pathway / Drug Action

Description
Chlorpheniramine is an ethanolamine class H1 antihistamine used to treat insomnia and allergy symptoms such as hay fever and hives. It is also used with pyridoxine in the treatment of nausea and vomiting in pregnancy. H1-antihistamines interfere with the agonist action of histamine at the H1 receptor and are administered to attenuate inflammatory process in order to treat conditions such as allergic rhinitis, allergic conjunctivitis, and urticaria. Wakefulness is regulated by histamine in the tuberomammillary nucleus, a part of the hypothalamus. Histidine is decarboxylated into histamine in the neuron. Histamine is transported into synaptic vesicles by a monoamine transporter then released into the synapse. Normally histamine would activate the H1 histamine receptor on the post-synaptic neuron in the tuberomammillary nucleus. Chlorpheniramine inhibits the H1 histamine receptor, preventing the depolarization of the post-synaptic neuron. This prevents the wakefulness signal from being sent to the major areas of the brain, causing sleepiness.

Reactions among these elements
1. L-Histidine => Histamine + Carbon dioxide; catalysed by Histidine decarboxylase (HDC)

Proteins
Histamine H1 receptor (HRH1, P35367); Synaptic vesicular amine transporter (SLC18A2, Q05940); Voltage-dependent calcium channel subunit alpha-2/delta-1 (CACNA2D1, P54289); Voltage-dependent calcium channel subunit alpha-2/delta-2 (CACNA2D2, Q9NY47); Voltage-dependent N-type calcium channel subunit alpha-1B (CACNA1B, Q00975); Histidine decarboxylase (HDC, P19113)

Compounds and other labels in the diagram
Calcium; Carbon dioxide; Chlorpheniramine; Histamine; Inhibition; L-Histidine; Pyridoxal 5'-phosphate

References
PMID 29126136, PMID 17139284, PMID 17016423, PMID 20851648, PMID 15530639, PMID 2216786, PMID 1768863, PMID 1425659, PMID 8095030, PMID 8245983, PMID 7905859, PMID 8280179, PMID 8003029, PMID 7925364, PMID 1309651, PMID 15489334

Pathway: Chlorpheniramine H1 Antihistamine Neurological Sleep Action Pathway (SMP0145427)